One subsystem of AGORA2 Paeniclostridium sordellii R15892, a genome-scale metabolic model of Paeniclostridium sordellii R15892, version 2.01: 36 reactions and 21 genes.
Reactions are grouped by the subsystem they have in other AGORA2 strains.

1. CDP-glycerol polyglycerophosphate glycerophosphotransferase
   N-Acetyl-beta-D-mannosaminyl-1,4-N-acetyl-D- glucosaminyldiphosphoundecaprenol + 45 CDPglycerol ⇌ 45 CMP + 45 H+ + Prenol-45n teichoic acid  (cytoplasm)
   MetaNetX MNXR28650

2. D-alanine-polyphosphoribitol ligase
   45 D-alanine + 45 ATP + Prenol-45n teichoic acid → 45 AMP + 45 H2O + 45 Diphosphate + Prenol-45n teichoic acid-alanine substituted  (cytoplasm)
   Genes: Paeniclostridium_sordellii_R15892__.RAST.CDS.1657 and Paeniclostridium_sordellii_R15892__.RAST.CDS.1658 and Paeniclostridium_sordellii_R15892__.RAST.CDS.1659 and Paeniclostridium_sordellii_R15892__.RAST.CDS.1661
   MetaNetX MNXR28649

3. Teichoic acid D-alanine substituted export
   Peptidoglycan polymer (n-1 subunits) + Prenol-45n teichoic acid-alanine substituted ⇌ glycerol teichoic acid (n=45), linked, D-ala substituted + Undecaprenyl phosphate  (cytoplasm)
   MetaNetX MNXR28654

4. UDP-N-acetylglucosamine:undecaprenylphosphate N-acetylglucosamine -1-phosphate transferase, EC 2.7.8.33
   UDP-N-acetyl-alpha-D-glucosamine(2-) + Undecaprenyl phosphate → UMP + Undecaprenyl diphospho N-acetyl-glucosamine  (cytoplasm)
   MetaNetX MNXR81467

5. Minor teichoic acid synthesis (n=30)
   H2O + 30 UDP-N-acetyl-D-galactosamine(2-) + 30 UDPglucose ⇌ minor teichoic acid (acetylgalactosamine glucose phosphate, n=30) + 30 UDP + 30 UMP  (cytoplasm)
   MetaNetX MNXR84311

6. teichuronic acid n=45 unlinked GalNAc-GlcA repeated
   45 UDP-N-acetyl-D-galactosamine(2-) + 45 UDP-D-glucuronate ⇌ 45 H+ + teichuronic acid (GlcA + GalNac, 45 repeating unit) + 45 UDP + 45 UMP  (cytoplasm)
   Genes: Paeniclostridium_sordellii_R15892__.RAST.CDS.2027 and unknown genes
   MetaNetX MNXR67395

7. phospho-N-acetylmuramoyl-pentapeptide-transferase (gamma-glutamate), EC 2.7.8.13
   UDP-N-acetylmuramoyl-L-alanyl-gamma-D-glutamyl-L-lysyl-D-alanyl-D-alanine + Undecaprenyl phosphate → Undecaprenyl-diphospho-N-acetylmuramoyl-L-alanyl-gamma-D-glutamyl-L-lysyl-D-alanyl-D-alanine + UMP  (cytoplasm)
   Genes: Paeniclostridium_sordellii_R15892__.RAST.CDS.2084
   MetaNetX MNXR55822

8. UDP-N-acetylglucosamine-N-acetylmuramyl-(pentapeptide)pyrophosphoryl-undecaprenol N-acetylglucosamine transferase, EC 2.4.1.227
   Undecaprenyl-diphospho-N-acetylmuramoyl-L-alanyl-gamma-D-glutamyl-L-lysyl-D-alanyl-D-alanine + UDP-N-acetyl-alpha-D-glucosamine(2-) → H+ + Undecaprenyl-diphospho-N-acetylmuramoyl-(N-acetylglucosamine)-L-alanyl-gamma-D-glutamyl-L-lysyl-D-alanyl-D-alanine + UDP  (cytoplasm)
   Genes: Paeniclostridium_sordellii_R15892__.RAST.CDS.2087
   MetaNetX MNXR55984

9. phospho-N-acetylmuramoyl-pentapeptide-transferase (meso-2,6-diaminopimelate), EC 2.7.8.13
   Undecaprenyl phosphate + UDP-N-acetylmuramoyl-L-alanyl-D-glutamyl-meso-2,6-diaminopimeloyl-D-alanyl-D-alanine → Undecaprenyl-diphospho-N-acetylmuramoyl-L-alanyl-D-glutamyl-meso-2,6-diaminopimeloyl-D-alanyl-D-alanine + UMP  (cytoplasm)
   Genes: Paeniclostridium_sordellii_R15892__.RAST.CDS.2084
   MetaNetX MNXR4101

10. UDP-N-acetylglucosamine-N-acetylmuramyl-(pentapeptide)pyrophosphoryl-undecaprenol N-acetylglucosamine transferase, EC 2.4.1.227
   UDP-N-acetyl-alpha-D-glucosamine(2-) + Undecaprenyl-diphospho-N-acetylmuramoyl-L-alanyl-D-glutamyl-meso-2,6-diaminopimeloyl-D-alanyl-D-alanine → H+ + Undecaprenyl-diphospho-N-acetylmuramoyl-(N-acetylglucosamine)-L-ala-D-glu-meso-2,6-diaminopimeloyl-D-ala-D-ala + UDP  (cytoplasm)
   Genes: Paeniclostridium_sordellii_R15892__.RAST.CDS.2087
   MetaNetX MNXR55985

11. Peptidoglycan subunit synthesis
   Peptidoglycan polymer (n-1 subunits) + H+ + Undecaprenyl-diphospho-N-acetylmuramoyl-(N-acetylglucosamine)-L-ala-D-glu-meso-2,6-diaminopimeloyl-D-ala-D-ala → Peptidoglycan polymer (n subunits) + CO2 + Undecaprenyl diphosphate  (cytoplasm)
   Genes: Paeniclostridium_sordellii_R15892__.RAST.CDS.2995 or Paeniclostridium_sordellii_R15892__.RAST.CDS.1707 or Paeniclostridium_sordellii_R15892__.RAST.CDS.996
   MetaNetX MNXR67415

12. undecaprenyl-diphosphatase, EC 3.6.1.27
   H2O + Undecaprenyl diphosphate → H+ + phosphate + Undecaprenyl phosphate  (cytoplasm)
   Genes: Paeniclostridium_sordellii_R15892__.RAST.CDS.1602
   MetaNetX MNXR55989

13. Teichoic acid glucose substituted export
   Peptidoglycan polymer (n-1 subunits) + Prenol-45n teichoic acid-glucose substituted ⇌ glycerol teichoic acid (n=45), linked, glucose substituted + Undecaprenyl phosphate  (cytoplasm)
   MetaNetX MNXR28653

14. Teichoic acid unsubstituted export
   Peptidoglycan polymer (n-1 subunits) + Prenol-45n teichoic acid ⇌ glycerol teichoic acid (n=45), linked, unsubstituted + Undecaprenyl phosphate  (cytoplasm)
   MetaNetX MNXR28652

15. Polyglycerol-phosphate alpha-glucosyltransferase
   Prenol-45n teichoic acid + 45 UDPglucose ⇌ 45 H+ + Prenol-45n teichoic acid-glucose substituted + 45 UDP  (cytoplasm)
   MetaNetX MNXR80491

16. glucosamine-1-phosphate N-acetyltransferase, EC 2.3.1.157
   Acetyl-CoA + D-Glucosamine 1-phosphate → N-Acetyl-D-glucosamine 1-phosphate + CoA + H+  (cytoplasm)
   Genes: Paeniclostridium_sordellii_R15892__.RAST.CDS.3334 and Paeniclostridium_sordellii_R15892__.RAST.CDS.3334
   MetaNetX MNXR2417

17. 3-hydroxybutyryl-CoA dehydrogenase, EC 1.1.1.157
   3-hydroxyadipyl-CoA + NAD+ → 2 H+ + NADH + 3-Oxoadipyl-CoA  (cytoplasm)

18. Hexadecanoyl(palmitoyl)-glycerol-3-phosphate O-acyltransferase
   Glycerol 3-phosphate + fa6coa,Iso-C16:0 CoA Isohexadecanoyl-CoA ⇌ 1-hexadecanoyl-sn-glycerol 3-phosphate + CoA  (cytoplasm)
   Genes: Paeniclostridium_sordellii_R15892__.RAST.CDS.2108 and Paeniclostridium_sordellii_R15892__.RAST.CDS.2161
   MetaNetX MNXR80496

19. phosphoglucosamine mutase, EC 5.4.2.10
   D-Glucosamine 1-phosphate ⇌ D-Glucosamine 6-phosphate  (cytoplasm)
   Genes: Paeniclostridium_sordellii_R15892__.RAST.CDS.3150
   MetaNetX MNXR4183

20. Stearoyl-glycerol-3-phosphate O-acyltransferase
   Glycerol 3-phosphate + Stearoyl-CoA (n-C18:0CoA) → 1-octadecanoyl-sn-glycerol 3-phosphate + CoA  (cytoplasm)
   Genes: Paeniclostridium_sordellii_R15892__.RAST.CDS.2108 and Paeniclostridium_sordellii_R15892__.RAST.CDS.2161
   MetaNetX MNXR92341

21. Tetradecanoyl-CoA(myristoyl)-glycerol-3-phosphate O-acyltransferase
   Glycerol 3-phosphate + Tetradecanoyl-CoA (n-C14:0CoA) ⇌ 1-tetradecanoyl-sn-glycerol 3-phosphate + CoA  (cytoplasm)
   Genes: Paeniclostridium_sordellii_R15892__.RAST.CDS.2108 and Paeniclostridium_sordellii_R15892__.RAST.CDS.2161
   MetaNetX MNXR28660

22. Myristoyl-lipoteichoic acid synthesis n=24 unlinked D-alanine substituted
   24 D-alanine + 24 ATP + Myristoyllipoteichoic acid (n=24), linked, unsubstituted → 24 AMP + 24 H2O + Myristoyllipoteichoic acid (n=24), linked, D-alanine substituted + 24 Diphosphate  (cytoplasm)
   Genes: Paeniclostridium_sordellii_R15892__.RAST.CDS.1661
   MetaNetX MNXR94336

23. Palmitoyl-lipoteichoic acid synthesis n=24 unlinked D-alanine substituted
   24 D-alanine + 24 ATP + Palmitoyllipoteichoic acid (n=24), linked, unsubstituted → 24 AMP + 24 H2O + Palmitoyllipoteichoic acid (n=24), linked, D-alanine substituted + 24 Diphosphate  (cytoplasm)
   Genes: Paeniclostridium_sordellii_R15892__.RAST.CDS.1661
   MetaNetX MNXR28773

24. Stearoyl-lipoteichoic acid synthesis n=24 unlinked D-alanine substituted
   24 D-alanine + 24 ATP + Stearoyllipoteichoic acid (n=24), linked, unsubstituted → 24 AMP + 24 H2O + 24 Diphosphate + Stearoyllipoteichoic acid (n=24), linked, D-alanine substituted  (cytoplasm)
   Genes: Paeniclostridium_sordellii_R15892__.RAST.CDS.1661
   MetaNetX MNXR28775

25. Anteisopentadecanoyl-lipoteichoic acid synthesis n=24 unlinked D-alanine substituted
   Anteisopentadecanoyllipoteichoic acid (n=24), linked, unsubstituted + 24 D-alanine + 24 ATP → Anteisopentadecanoyllipoteichoic acid (n=24), linked, D-alanine substituted + 24 AMP + 24 H2O + 24 Diphosphate  (cytoplasm)
   Genes: Paeniclostridium_sordellii_R15892__.RAST.CDS.1661
   MetaNetX MNXR80543

26. Anteisoheptadecanoyl-lipoteichoic acid synthesis n=24 unlinked D-alanine substituted
   Anteisoheptadecanoyllipoteichoic acid (n=24), linked, unsubstituted + 24 D-alanine + 24 ATP → Anteisoheptadecanoyllipoteichoic acid (n=24), linked, D-alanine substituted + 24 AMP + 24 H2O + 24 Diphosphate  (cytoplasm)
   Genes: Paeniclostridium_sordellii_R15892__.RAST.CDS.1661
   MetaNetX MNXR28777

27. Isotetradecanoyl-lipoteichoic acid synthesis n=24 unlinked D-alanine substituted
   24 D-alanine + 24 ATP + Isotetradecanoyllipoteichoic acid (n=24), linked, unsubstituted → 24 AMP + 24 H2O + Isotetradecanoyllipoteichoic acid (n=24), linked, D-alanine substituted + 24 Diphosphate  (cytoplasm)
   Genes: Paeniclostridium_sordellii_R15892__.RAST.CDS.1661
   MetaNetX MNXR28778

28. Isopentadecanoyl-lipoteichoic acid synthesis n=24 unlinked D-alanine substituted
   24 D-alanine + 24 ATP + Isopentadecanoyllipoteichoic acid (n=24), linked, unsubstituted → 24 AMP + 24 H2O + Isopentadecanoyllipoteichoic acid (n=24), linked, D-alanine substituted + 24 Diphosphate  (cytoplasm)
   Genes: Paeniclostridium_sordellii_R15892__.RAST.CDS.1661
   MetaNetX MNXR28779

29. Isohexadecanoyl-lipoteichoic acid synthesis n=24 unlinked D-alanine substituted
   24 D-alanine + 24 ATP + Isohexadecanoyllipoteichoic acid (n=24), linked, unsubstituted → 24 AMP + 24 H2O + Isohexadecanoyllipoteichoic acid (n=24), linked, D-alanine substituted + 24 Diphosphate  (cytoplasm)
   Genes: Paeniclostridium_sordellii_R15892__.RAST.CDS.1661
   MetaNetX MNXR28781

30. Isoheptadecanoyl-lipoteichoic acid synthesis n=24 unlinked D-alanine substituted
   24 D-alanine + 24 ATP + Isoheptadecanoyllipoteichoic acid (n=24), linked, unsubstituted → 24 AMP + 24 H2O + Isoheptadecanoyllipoteichoic acid (n=24), linked, D-alanine substituted + 24 Diphosphate  (cytoplasm)
   Genes: Paeniclostridium_sordellii_R15892__.RAST.CDS.1661
   MetaNetX MNXR28776

31. UDP-N-acetylenolpyruvoylglucosamine reductase, EC 1.1.1.158
   H+ + NADPH + UDP-N-acetyl-3-O-(1-carboxyvinyl)-D-glucosamine → NADP+ + UDP-N-acetylmuramate  (cytoplasm)
   Genes: Paeniclostridium_sordellii_R15892__.RAST.CDS.2859
   MetaNetX MNXR55988

32. UDP-N-acetylmuramoyl-L-alanine synthetase, EC 6.3.2.8
   L-alanine + ATP + UDP-N-acetylmuramate → ADP + H+ + phosphate + UDP-N-acetylmuramoyl-L-alanine  (cytoplasm)
   Genes: Paeniclostridium_sordellii_R15892__.RAST.CDS.3337
   MetaNetX MNXR55986

33. UDP-N-acetylmuramoyl-L-alanyl-D-glutamate synthetase, EC 6.3.2.9
   ATP + D-Glutamate + UDP-N-acetylmuramoyl-L-alanine → ADP + H+ + phosphate + UDP-N-acetylmuramoyl-L-alanyl-D-glutamate  (cytoplasm)
   Genes: Paeniclostridium_sordellii_R15892__.RAST.CDS.2085
   MetaNetX MNXR5205

34. UDP-N-acetylmuramoyl-L-alanyl-D-glutamyl-meso-2,6-diaminopimelate synthetase, EC 6.3.2.13
   meso-2,6-Diaminoheptanedioate + ATP + UDP-N-acetylmuramoyl-L-alanyl-D-glutamate → ADP + H+ + phosphate + UDP-N-acetylmuramoyl-L-alanyl-D-gamma-glutamyl-meso-2,6-diaminopimelate  (cytoplasm)
   Genes: Paeniclostridium_sordellii_R15892__.RAST.CDS.2073
   MetaNetX MNXR5186

35. UDP-N-acetylmuramoyl-L-alanyl-D-glutamyl-meso-2,6-diaminopimeloyl-D-alanyl-D-alanine synthetase, EC 6.3.2.15
   D-Alanyl-D-alanine + ATP + UDP-N-acetylmuramoyl-L-alanyl-D-gamma-glutamyl-meso-2,6-diaminopimelate → ADP + H+ + phosphate + UDP-N-acetylmuramoyl-L-alanyl-D-glutamyl-meso-2,6-diaminopimeloyl-D-alanyl-D-alanine  (cytoplasm)
   MetaNetX MNXR5251

36. Undecaprenyl diphosphate synthase, EC 2.5.1.31
   Farnesyl diphosphate + 8 Isopentenyl diphosphate → 8 Diphosphate + Undecaprenyl diphosphate  (cytoplasm)
   Genes: Paeniclostridium_sordellii_R15892__.RAST.CDS.2493 or Paeniclostridium_sordellii_R15892__.RAST.CDS.2040
   MetaNetX MNXR55990

Genes: Paeniclostridium_sordellii_R15892__.RAST.CDS.1657, Paeniclostridium_sordellii_R15892__.RAST.CDS.1658, Paeniclostridium_sordellii_R15892__.RAST.CDS.1659, Paeniclostridium_sordellii_R15892__.RAST.CDS.1661, Paeniclostridium_sordellii_R15892__.RAST.CDS.3334, Paeniclostridium_sordellii_R15892__.RAST.CDS.2108, Paeniclostridium_sordellii_R15892__.RAST.CDS.2161, Paeniclostridium_sordellii_R15892__.RAST.CDS.2084, Paeniclostridium_sordellii_R15892__.RAST.CDS.2995, Paeniclostridium_sordellii_R15892__.RAST.CDS.1707, Paeniclostridium_sordellii_R15892__.RAST.CDS.996, Paeniclostridium_sordellii_R15892__.RAST.CDS.3150, Paeniclostridium_sordellii_R15892__.RAST.CDS.2027, Paeniclostridium_sordellii_R15892__.RAST.CDS.2073, Paeniclostridium_sordellii_R15892__.RAST.CDS.2087, Paeniclostridium_sordellii_R15892__.RAST.CDS.2085, Paeniclostridium_sordellii_R15892__.RAST.CDS.3337, Paeniclostridium_sordellii_R15892__.RAST.CDS.2859, Paeniclostridium_sordellii_R15892__.RAST.CDS.1602, Paeniclostridium_sordellii_R15892__.RAST.CDS.2493, Paeniclostridium_sordellii_R15892__.RAST.CDS.2040

Subsystem: Cell wall biosynthesis